# Protein modification > lipidation > Cys-linked prenylation

Organism: Saccharum spontaneum
Source: MapMan bin assignment (PLAZA 5.0)

Protein modification > lipidation > Cys-linked prenylation > type-I protein prenyltransferase heterodimer (8):
Sspon.02G0010260-1P, Sspon.02G0010260-1T, Sspon.02G0010260-2B, Sspon.03G0020470-1A, Sspon.03G0020470-1P, Sspon.03G0020470-2B, Sspon.03G0020470-3C, Sspon.03G0020470-4D

Identifier: 18.3.2
Parent bin: Protein modification > lipidation
Child terms with annotated genes: Protein modification > lipidation > Cys-linked prenylation > type-I protein prenyltransferase heterodimer (8)
